Mycolic acid biosynthesis in Friedmanniella luteola

Class: Lipid metabolism. Proteins placed by automatic annotation (unreviewed entries).

Member: enoyl-[acyl-carrier-protein] reductase (NADH) (EC 1.3.1.9). Genes: SAMN04488543_1147 (A0A1H1PRA1)
  a 2,3-saturated acyl-[ACP] + NAD(+) = a (2E)-enoyl-[ACP] + NADH + H(+) [RHEA:10240]
